Nutrient uptake > metal homeostasis > copper > uptake transport
Secale cereale, MapMan bin assignment (PLAZA 5.0)

Identifier: 25.4.3.2
Parent bin: Nutrient uptake > metal homeostasis > copper
Child terms with annotated genes: Nutrient uptake > metal homeostasis > copper > uptake transport > copper transporter (COPT) (5); Nutrient uptake > metal homeostasis > copper > uptake transport > copper chaperone (CCH) (4)

Nutrient uptake > metal homeostasis > copper > uptake transport > copper transporter (COPT) (5):
GWHGASIY007733, GWHGASIY008712, GWHGASIY008717, GWHGASIY016116, GWHGASIY026183

Nutrient uptake > metal homeostasis > copper > uptake transport > copper chaperone (CCH) (4):
GWHGASIY039847 GWHGASIY040966 GWHGASIY040967 GWHGASIY042928
